Cholesterol metabolism in Serratia liquefaciens FDAARGOS 125
Subsystem of AGORA2 Serratia liquefaciens FDAARGOS 125, a genome-scale metabolic model of Serratia liquefaciens FDAARGOS 125, version 2.01. It holds 4 reactions and 3 genes.

reaction | equation | compartment | EC | gene rule | PMID
Dimethylallyltranstransferase | Dimethylallyl diphosphate + Isopentenyl diphosphate => Geranyl diphosphate + Diphosphate | cytosol | 2.5.1.1 | unknown gene and Serratia_liquefaciens_FDAARGOS_125__.RAST.CDS.2121 and unknown gene and Serratia_liquefaciens_FDAARGOS_125__.RAST.CDS.1516 | -
Geranyltranstransferase | Geranyl diphosphate + Isopentenyl diphosphate => Farnesyl diphosphate + Diphosphate | cytosol | 2.5.1.10 | unknown gene and Serratia_liquefaciens_FDAARGOS_125__.RAST.CDS.2121 and unknown gene and Serratia_liquefaciens_FDAARGOS_125__.RAST.CDS.1516 | -
Farnesyltranstransferase | Farnesyl diphosphate + Isopentenyl diphosphate => 2-trans,6-trans,10-trans-geranylgeranyl diphosphate(3-) + Diphosphate | cytosol | 2.5.1.29 | Serratia_liquefaciens_FDAARGOS_125__.RAST.CDS.2121 | -
Farnesyltranstransferase (Trans, Trans, Cis-Geranylgeranyl Diphosphate-Generating) | Farnesyl diphosphate + Isopentenyl diphosphate => Diphosphate + trans,trans,cis-Geranylgeranyl diphosphate | cytosol | 2.5.1.- | Serratia_liquefaciens_FDAARGOS_125__.RAST.CDS.3540 | -